LOC103834403 targets (part 2 of 2)
Brassica rapa, PlantRegMap

Genes with the motif in their promoter, continued:
LOC103874854, LOC103857669, LOC103842785, LOC103856320, LOC103856412, LOC103837227, LOC103874253, LOC103864860, LOC103841478, LOC103836604, LOC103847736, LOC103832228, LOC103842880, LOC103846885, LOC103841595, LOC103853935, LOC103853159, LOC103858634, LOC103866370, LOC103831524, LOC103831934, LOC103829247, LOC103829480, LOC103836506, LOC103850725,
LOC103837564, LOC103847982, LOC103863682, LOC103837839, LOC103852710, LOC103865527, LOC103855647, LOC103868317, LOC103859792, LOC103846572, LOC103864666, LOC103855362, LOC103833029, LOC103827810, LOC103831498, LOC103845908, LOC103829132, LOC103861572, LOC103842674, LOC103833348, LOC103837881, LOC103828395, LOC103841544, LOC103862035, LOC103873741,
LOC103847464, LOC103849748, LOC103869703, LOC103852281, LOC103845272, LOC103868725, LOC103848068, LOC103871129, LOC103845706, LOC103864981, LOC103856134, LOC103856353, LOC103867429, LOC103833876, LOC103855274, LOC103838296, LOC103851320, LOC103862738, LOC103856529, LOC103863195, LOC103861898, LOC103853804, LOC103843383, LOC103872219, LOC103862122,
LOC103870793, LOC103850835, LOC103847737, LOC103836866, LOC103859608, LOC103836719, LOC103867161, LOC103827966, LOC103841388, LOC103835724, LOC103868489, LOC103860382, LOC103858182, LOC103862093, LOC103844757, LOC103863449, LOC103857349, LOC103868903, LOC103863005, LOC103841289, LOC103848402, LOC103867434, LOC103841173, LOC103851955, LOC103838604,
LOC103861934, LOC103870164, LOC103860948, LOC103872867, LOC103850253, LOC103837334, LOC103840220, LOC103840488, LOC103873475, LOC103842426, LOC103830395, LOC103852152, LOC103838717, LOC103840116, LOC103854054, LOC103863306, LOC103845602, LOC103835561, LOC103853709, LOC103870071, LOC103865870, LOC103861135, LOC103864986, LOC103872199, LOC103828679,
LOC103841399, LOC103872167, LOC103847519, LOC103827564, LOC103872091, LOC103848030, LOC103847086, LOC103871077, LOC103860649, LOC103840644, LOC103869103, LOC103846015, LOC103835610, LOC103848498, LOC103870442, LOC103842211, LOC103842325, LOC103849168, LOC103831429, LOC103830988, LOC103842360, LOC103874652, LOC103867379, LOC103841839, LOC103869532,
LOC103842933, LOC103862495, LOC103874323, LOC103828383, LOC103864331, LOC103874126, LOC103832794, LOC103834194, LOC103853905, LOC103844003, LOC103832142, LOC103859108, LOC103857679, LOC103837062, LOC103842451, LOC103851490, LOC103860160, LOC103845017, LOC103834373, LOC103847420, LOC103845395, LOC103833908, LOC103839602, LOC103837819, LOC103858101,
LOC103864426, LOC103854221, LOC103836328, LOC103867600, LOC103874413, LOC103858451, LOC103845233, LOC103844017, LOC103839185, LOC103835226, LOC103851313, LOC103847714, LOC103864063, LOC103834447, LOC103834779, LOC103843184, LOC103855929, LOC103872830, LOC103833603, LOC103846271, LOC103856981, LOC103840275, LOC103835450, LOC103863319, LOC103834293,
LOC103849881, LOC103866876, LOC103855668, LOC103835743, LOC103832532, LOC103831797, LOC103847171, LOC103843400, LOC103855625, LOC103835783, LOC103852240, LOC103841537, LOC103862015, LOC103859175, LOC103855999, LOC103859238, LOC103875394, LOC103859265, LOC103831656, LOC103874133, LOC103857002, LOC103828306, LOC103856487, LOC103843432, LOC103836873,
LOC103851280, LOC103841114, LOC103843433, LOC103837347, LOC103844573, LOC103832566, LOC103834192, LOC103851121, LOC103836718, LOC103844435, LOC103828990, LOC103840496, LOC103861030, LOC103859960, LOC103873319, LOC103870354, LOC103855699, LOC103838262, LOC103850191, LOC103873104, LOC103844867, LOC103861365, LOC103857105, LOC103830755, LOC103835251,
LOC103853582, LOC103843498, LOC103857668, LOC103848074, LOC103842816, LOC103845047, LOC103863444, LOC103842093, LOC103851288, LOC103868723, LOC103871979, LOC103833869, LOC103831367, LOC103855255, LOC103833613, LOC103873938, LOC103852827, LOC103834505, LOC103831393, LOC103867952, LOC103842404, LOC103842862, LOC103843017, LOC103829014, LOC103830129,
LOC103866079, LOC103847528, LOC103842534, LOC103873993, LOC103869647, LOC103834625, LOC103846433, LOC103874763, LOC103831561, LOC103835483, LOC103837573, LOC103828206, LOC103859008, LOC103853077, LOC103853615, LOC103830945, LOC103847090, LOC103844980, LOC103834354, LOC103829855, LOC103851228, LOC103830036, LOC103843457, LOC103874351, LOC103874283,
LOC103856847, LOC103854191, LOC103866311, LOC103853301, LOC103844118, LOC103874402, LOC103864050, LOC103829201, LOC103868407, LOC103860313, LOC103869340, LOC103833098, LOC103830906, LOC103871762, LOC103856961, LOC103834013, LOC103865584, LOC103869704, LOC103864919, LOC103845936, LOC103863951, LOC103837871, LOC103871511, LOC103840383, LOC103844939,
LOC103832227, LOC103862294, LOC103841055, LOC103860777, LOC103865232, LOC103834996, LOC103862377, LOC103841488, LOC103870350, LOC103827510, LOC103871007, LOC103855636, LOC103832174, LOC103874658, LOC103830963, LOC103833703, LOC103847469, LOC103874804, LOC103861587, LOC103862104, LOC103837111, LOC103831905, LOC103840511, LOC103870116, LOC103828539,
LOC103841096, LOC103841764, LOC103852698, LOC103874012, LOC103855453, LOC103839509, LOC103847483, LOC103870664, LOC103865542, LOC103829741, LOC103868403, LOC103832556, LOC103874284, LOC103846571, LOC103855302, LOC103869572, LOC103849970, LOC103845542, LOC103868901, LOC103839832, LOC103858746, LOC103851503, LOC103866149, LOC103855718, LOC103832369,
LOC103857353, LOC103846801, LOC103844384, LOC103844378, LOC103844210, LOC103866015, LOC103850834, LOC103874883, LOC103869530, LOC103850867, LOC103852628, LOC103866189, LOC103839925, LOC103851572, LOC103864731, LOC103839831, LOC103834702, LOC103847578, LOC103865864, LOC103834188, LOC103842840, LOC103845566, LOC103867471, LOC103832721, LOC103834995,
LOC103838070, LOC103830840, LOC103860430, LOC103845197, LOC103873299, LOC103848267, LOC103847210, LOC103835631, LOC103851005, LOC103829661, LOC103870370, LOC103833938, LOC103870106, LOC103859558, LOC103833063, LOC103837918, LOC103847930, LOC103840188, LOC103854395, LOC103831872, LOC103837002, LOC103861366, LOC103850061, LOC103871014, LOC103852175,
LOC103868732, LOC103873496, LOC103842741, LOC103830037, LOC103834269, LOC103871843, LOC103834620, LOC103853875, LOC103873135, LOC103862857, LOC103839274, LOC103845983, LOC103850900, LOC103864052, LOC103839154, LOC103868296, LOC103832011, LOC103837775, LOC103859201, LOC103866199, LOC103864179, LOC103832656, LOC103847692, LOC103856311, LOC103869852,
LOC103836970, LOC103856445, LOC103851544, LOC103858017, LOC103867862, LOC103856655, LOC103856609, LOC103858614, LOC103842387, LOC103863746, LOC103867589, LOC103850981, LOC103840308, LOC103842408, LOC103864661, LOC103862594, LOC103864494, LOC103851929, LOC103871628, LOC103873566, LOC103873982, LOC103833474, LOC103843963, LOC103866334, LOC103843706,
LOC103854647, LOC103865932, LOC103831648, LOC103852421, LOC103841584, LOC103835524, LOC103846793, LOC103829303, LOC103872082, LOC103846838, LOC103862044, LOC103847177, LOC103856176, LOC103839248, LOC103874158, LOC103873359, LOC103862440, LOC103849624, LOC103831906, LOC103839246, LOC103831222, LOC103862963, LOC103851094, LOC103832875, LOC103837456,
LOC103842484, LOC103849384, LOC103832414, LOC103831041, LOC103834699, LOC103857952, LOC103875054, LOC103861396, LOC103852336, LOC103837955, LOC103868610, LOC103852329, LOC103839186, LOC103858609, LOC103868913, LOC103874612, LOC103832426, LOC103865810, LOC103858077, LOC103864637, LOC103840516, LOC103829559, LOC103840570, LOC103857200, LOC103846774,
LOC103869162, LOC103873153, LOC103852395, LOC103840642, LOC103866837, LOC103847667, LOC103859214, LOC103857845, LOC103864913, LOC103868946, LOC103845702, LOC103851660, LOC103865004, LOC103846799, LOC103842095, LOC103851432, LOC103839428, LOC103852214, LOC103874897, LOC103837827, LOC103858073, LOC103868902, LOC103867789, LOC103854642, LOC103854974,
LOC103869513, LOC103868823, LOC103831793, LOC103842651, LOC103845113, LOC103857850, LOC103873549, LOC103851871, LOC103852339, LOC103830912, LOC103863278, LOC103831892, LOC103848673, LOC103865074, LOC103860263, LOC103829074, LOC103856670, LOC103838489, LOC103832589, LOC103840887, LOC103841840, LOC103846856, LOC103849883, LOC103862431, LOC103855662,
LOC103851098, LOC103829908, LOC103863361, LOC103836402, LOC103859624, LOC103835120, LOC103865490, LOC103865519, LOC103848909, LOC103866118, LOC103848072, LOC103870321, LOC103861418, LOC103834329, LOC103865723, LOC103874336, LOC103862729, LOC103868435, LOC103863118, LOC103854241, LOC103834563, LOC103840844, LOC103855989, LOC103828747, LOC103834372,
LOC103863007, LOC103837872, LOC103837069, LOC103839249, LOC103853607, LOC103857201, LOC103830229, LOC103869005, LOC103860968, LOC103839824, LOC103856297, LOC103831142, LOC103867653, LOC103846349, LOC103829622, LOC103861080, LOC103847703, LOC103866078, LOC103855608, LOC103844607, LOC103840679, LOC103850985, LOC103869282, LOC103837563, LOC103842673,
LOC103864513, LOC103854278, LOC103872739, LOC103842388, LOC103868333, LOC103864587, LOC103867612, LOC103848737, LOC103843059, LOC103852903, LOC103855455, LOC103857479, LOC103854300, LOC103843060, LOC103831710, LOC103858113, LOC103871531, LOC103828604, LOC103847007, LOC103830102, LOC103829824, LOC103848460, LOC103846747, LOC103857178, LOC103872419,
LOC103871507, LOC103854931, LOC103874744, LOC103858967, LOC103830907, LOC103868122, LOC103866309, LOC103841140, LOC103850097, LOC103855876, LOC103844176, LOC103853483, LOC103837892, LOC103867766, LOC103867743, LOC103851149, LOC103832480, LOC103836059, LOC103854939, LOC103846065, LOC103828916, LOC103851113, LOC103832382, LOC103863232, LOC103838149,
LOC103875194, LOC103848202, LOC103860882, LOC103855359, LOC103854929, LOC103836699, LOC103873640, LOC103868846, LOC103866432, LOC103846247, LOC103828669, LOC103853704, LOC103840410, LOC103850987, LOC103831150, LOC103868920, LOC103853570, LOC103867697, LOC103837511, LOC103869902, LOC103865073, LOC103832194, LOC103841452, LOC103855696, LOC103852227,
LOC103862689, LOC103872329, LOC103842870, LOC103859531, LOC103869337, LOC103863606, LOC103863244, LOC103845659, LOC103873169, LOC103875383, LOC103860509, LOC103838418, LOC103863394, LOC103847986, LOC103841690, LOC103861305, LOC103845030, LOC103848147, LOC103845932, LOC103857920, LOC103873395, LOC103839035, LOC103835896, LOC103864389, LOC103842945,
LOC103850341, LOC103843717, LOC103850276, LOC103853692, LOC103831534, LOC103872674, LOC103828391, LOC103840643, LOC103840412, LOC103832253, LOC103859690, LOC103855872, LOC103875395, LOC103862311, LOC103859486, LOC103827950, LOC103845582, LOC103837747, LOC103873551, LOC103839687, LOC103873749, LOC103841075, LOC103840558, LOC103869535, LOC103865326,
LOC103850526, LOC103858745, LOC103839513, LOC103829077, LOC103849879, LOC103829584, LOC103862295, LOC103833430, LOC103857132, LOC103872861, LOC103843426, LOC103828957, LOC103874093, LOC103874050, LOC103845835, LOC103864829, LOC103859987, LOC103873403, LOC103839821, LOC103875098, LOC103854281, LOC103830560, LOC103859890, LOC103840208, LOC103853407,
LOC103854744, LOC103874519, LOC103841991, LOC103840658, LOC103834455, LOC103854739, LOC103827504, LOC103831076, LOC103862822, LOC103849146, LOC103852599, LOC103856956, LOC103873580, LOC103840624, LOC103870518, LOC103833816, LOC103838745, LOC103833491, LOC103863722, LOC103855365, LOC103828410, LOC103844191, LOC103830412, LOC103840758, LOC103855361,
LOC103844189, LOC103832221, LOC103872597, LOC103845020, LOC103845546, LOC103828388, LOC103865437, LOC103863776, LOC103862216, LOC103873195, LOC103843933, LOC103840190, LOC103840898, LOC103858492, LOC103855183, LOC103867895, LOC103852564, LOC103867174, LOC103852999, LOC103851531, LOC103831735, LOC103850138, LOC103854490, LOC103866484, LOC103843439,
LOC103832316, LOC103842146, LOC103830710, LOC103836617, LOC103850960, LOC103832491, LOC103856184, LOC103836567, LOC103833336, LOC103873242, LOC103852180, LOC103873836, LOC103856978, LOC103867682, LOC103865477, LOC103862082, LOC103846817, LOC103841903, LOC103838496, LOC103867765, LOC103837743, LOC103842317, LOC103827771, LOC103875323, LOC103839181,
LOC103828341, LOC103835663, LOC103860127, LOC103837442, LOC103829652, LOC103852548, LOC103843946, LOC103871649, LOC103834256, LOC103832143, LOC103841545, LOC103863187, LOC103867664, LOC103855290, LOC103873237, LOC103828107, LOC103869564, LOC103843828, LOC103847268, LOC103830260, LOC103835614, LOC103836030, LOC103849344, LOC103829764, LOC103869693,
LOC103843991, LOC103865531, LOC103870611, LOC103836315, LOC103834812, LOC103828340, LOC103870176, LOC103828574, TRNAK-UUU, LOC103870640, LOC103871821, LOC103834934, LOC103866667, LOC103863109, LOC103873257, LOC103849204, LOC103851657, LOC103836508, LOC103862282, LOC103846087, LOC103871202, LOC103872011, LOC103839029, LOC103868672, LOC103852563,
LOC103833412, LOC103846904, LOC103843904, LOC103831474, LOC103866249, LOC103874688, LOC103839644, LOC103838585, LOC103866052, LOC103855947, LOC103837138, LOC103834277, LOC103874271, LOC103866403, LOC103855212, LOC103860678, LOC103851059, LOC103847328, LOC103869892, LOC103847414, LOC103867142, LOC103863666, LOC103868679, LOC103840934, LOC103837613,
LOC103852876, LOC103856593, LOC103872532, LOC103868819, LOC103838836, LOC103843930, LOC103836140, LOC103865588, LOC103861631, LOC103873236, LOC103855331, LOC103854369, LOC103829437, LOC103874656, LOC103858723, LOC103862498, LOC103844314, LOC103853741, LOC103840871, LOC103872499, LOC103844821, LOC103862775, LOC103840296, LOC103835094, LOC103858577,
LOC103872529, LOC103839922, LOC103870866, LOC103857195, LOC103858198, LOC103836575, LOC103827616, LOC103862897, LOC103838501, LOC103844427, LOC103854500, LOC103830982, LOC103828696, LOC103833799, LOC103857584, LOC103873797, LOC103859166, LOC103856897, LOC103867947, LOC103862258, LOC103875263, LOC103874011, LOC103833019, LOC103848633, LOC103845254,
LOC103837112, LOC103870443, LOC103838893, LOC103871027, LOC103855156, LOC103844851, LOC103833004, LOC103858938, LOC103842212, LOC103837911, LOC103862136, LOC103838368, LOC103834400, LOC103840634, LOC103849638, LOC103873631, LOC103849111, LOC103870574, LOC103832639, LOC103863649, LOC103830420, LOC103864039, LOC103862463, LOC103840580, LOC103870623,
LOC103859768, LOC103850169, LOC103854477, TRNAP-AGG, LOC103869886, LOC103850034, LOC103843387, LOC103845249, LOC103841762, LOC103856091, LOC103845117, LOC103840897, LOC103829734, LOC103859185, LOC103831386, LOC103865665, LOC103859491, LOC103873468, LOC103842481, LOC103857478, LOC103874952, LOC103845423, LOC103869678, LOC103844143, LOC103862711,
LOC103854081, LOC103867987, LOC103873576, LOC103831784, LOC103852847, LOC103866331, LOC103845511, LOC103860778, LOC103828939, LOC103831426, LOC103873406, LOC103863558, LOC103871131, LOC103838285, LOC103857646, LOC103859034, LOC103841048, LOC103873948, LOC103847724, LOC103831778, LOC103864242, LOC103850859, LOC103862501, LOC103828660, LOC103853262,
LOC103844930, LOC103873624, LOC103832209, LOC103863540, LOC103838898, LOC103854728, LOC103833246, LOC103829114, LOC103855006, LOC103862123, LOC103853213, LOC103842297, LOC103845293, LOC103829903, LOC103845696, LOC103862884, LOC103864588, LOC103833036, LOC103863513, LOC103854041, LOC103831434, LOC103861513, LOC103868634, LOC103845851, LOC103842877,
LOC103873025, LOC103857236, LOC103833194, LOC103864322, LOC103843363, LOC103856249, LOC103846463, LOC103871552, LOC103842013, LOC103851941, LOC103854882, LOC103852404, LOC103868666, LOC103833932, LOC103861787, LOC103860041, LOC103838359, LOC103833641, LOC103851868, LOC103852896, LOC103836099, LOC103833337, LOC103864022, LOC103852131, LOC103835389,
LOC103838577, LOC103839514, LOC103841707, LOC103868588, LOC103875260, LOC103857260, LOC103854859, LOC103872116, LOC103871513, LOC103839482, LOC103838017, LOC103861085, LOC103871141, LOC103850603, LOC103872026, LOC103871542, LOC103842254, LOC103848272, LOC103868325, LOC103845593, LOC103869508, LOC103846255, LOC103828634, LOC103854830, LOC103873415,
LOC103853536, LOC103860361, LOC103844522, LOC103847088, LOC103843037, LOC103862336, LOC103857923, LOC103857450, LOC103832761, LOC103864228, LOC103828522, LOC103830379, LOC103838032, LOC103846728, LOC103862846, LOC103833327, LOC103864484, LOC103852398, LOC103857686, LOC103845536, LOC103852721, LOC103874499, LOC103840186, LOC103843434, LOC103854654,
LOC103833957, LOC103852674, LOC103863386, LOC103848747, LOC103831796, LOC103850308, LOC103831702, LOC103858964, LOC103848163, LOC103853175, LOC103843016, LOC103869059, LOC103852978, LOC103854609, LOC103833056, LOC103839090, LOC103860725, LOC103842245, LOC103837580, LOC103857741, LOC103841526, LOC103834182, LOC103829347, LOC103830606, LOC103832432,
LOC103864722, LOC103831463, LOC103830422, LOC103859031, LOC103836414, LOC103834966, LOC103836261, LOC103830048, LOC103859907, LOC103857175, LOC103840209, LOC103860271, LOC103867995, LOC103833186, LOC103846455, LOC103837672, LOC103862214, LOC103866730, LOC103867092, TRNAI-UAU, LOC103851886, LOC103869249, LOC103866483, MIR5725, LOC103846068,
LOC103848692, LOC103866482, LOC103846969, LOC103862305, LOC103860318, LOC103840192, LOC103856777, LOC103862213, LOC103835144, LOC103837970, LOC103828613, LOC103854030, LOC103865249, LOC103869426, LOC103839498, LOC103852039, LOC103840374, LOC103856489, LOC103831866, LOC103866351, LOC103835609, LOC103849449, LOC103829043, LOC103828565, LOC103871757,
LOC103874631, LOC103860416, LOC103870045
